A KEGG organism pathway
Organism: Labrys sp. KNU-23 (Prokaryotes > Bacteria > Alphaproteobacteria > Labrys)
Projected from a reference pathway through KEGG orthologs, so not all of it need apply to this organism.

Reaction sequence 1 (genes listed for only part of it):
1. UDP-N-acetyl-alpha-D-glucosamine => UDP-3-O-(3-hydroxytetradecanoyl)-N-acetylglucosamine. (3R)-3-Hydroxytetradecanoyl-[acyl-carrier protein] + UDP-N-acetyl-alpha-D-glucosamine <=> Acyl-carrier protein + UDP-3-O-(3-hydroxytetradecanoyl)-N-acetylglucosamine (R04567, EC 2.3.1.129). Catalysed by UDP-N-acetylglucosamine acyltransferase: lpxA (FZC33_11070).
2. UDP-3-O-(3-hydroxytetradecanoyl)-N-acetylglucosamine => UDP-3-O-(3-hydroxytetradecanoyl)-D-glucosamine. UDP-3-O-(3-hydroxytetradecanoyl)-N-acetylglucosamine + H2O <=> UDP-3-O-(3-hydroxytetradecanoyl)-D-glucosamine + Acetate (R04587, EC 3.5.1.108). Catalysed by UDP-3-O-[3-hydroxymyristoyl] N-acetylglucosamine deacetylase: FZC33_12965.
3. UDP-3-O-(3-hydroxytetradecanoyl)-D-glucosamine => UDP-2,3-bis(3-hydroxytetradecanoyl)glucosamine. UDP-3-O-(3-hydroxytetradecanoyl)-D-glucosamine + (3R)-3-Hydroxytetradecanoyl-[acyl-carrier protein] <=> UDP-2,3-bis(3-hydroxytetradecanoyl)glucosamine + Acyl-carrier protein (R04550, EC 2.3.1.191). Catalysed by UDP-3-O-[3-hydroxymyristoyl] glucosamine N-acyltransferase: lpxD (FZC33_11080).
4. UDP-2,3-bis(3-hydroxytetradecanoyl)glucosamine => Lipid X. UDP-2,3-bis(3-hydroxytetradecanoyl)glucosamine + H2O <=> UMP + Lipid X (R04549, EC 3.6.1.54). Catalysed by UDP-2,3-diacylglucosamine hydrolase: FZC33_11060, FZC33_11065.
5. UDP-2,3-bis(3-hydroxytetradecanoyl)glucosamine + Lipid X => Lipid A disaccharide. UDP-2,3-bis(3-hydroxytetradecanoyl)glucosamine + Lipid X <=> UDP + Lipid A disaccharide (R04606, EC 2.4.1.182). Catalysed by lipid-A-disaccharide synthase: lpxB (FZC33_11055).
6. Lipid A disaccharide => 2,3,2'3'-Tetrakis(3-hydroxytetradecanoyl)-D-glucosaminyl-1,6-beta-D-glucosamine 1,4'-bisphosphate. ATP + Lipid A disaccharide <=> ADP + 2,3,2'3'-Tetrakis(3-hydroxytetradecanoyl)-D-glucosaminyl-1,6-beta-D-glucosamine 1,4'-bisphosphate (R04657, EC 2.7.1.130). Catalysed by tetraacyldisaccharide 4'-kinase: FZC33_14960.
7. 2,3,2'3'-Tetrakis(3-hydroxytetradecanoyl)-D-glucosaminyl-1,6-beta-D-glucosamine 1,4'-bisphosphate => 3-Deoxy-D-manno-octulosonyl-lipid IV(A). 2,3,2'3'-Tetrakis(3-hydroxytetradecanoyl)-D-glucosaminyl-1,6-beta-D-glucosamine 1,4'-bisphosphate + CMP-3-deoxy-D-manno-octulosonate <=> 3-Deoxy-D-manno-octulosonyl-lipid IV(A) + CMP (R04658, EC 2.4.99.12). Catalysed by 3-deoxy-D-manno-octulosonic-acid transferase: FZC33_14965.
8. 3-Deoxy-D-manno-octulosonyl-lipid IV(A) => KDO2-lipid IVA. 3-Deoxy-D-manno-octulosonyl-lipid IV(A) + CMP-3-deoxy-D-manno-octulosonate <=> KDO2-lipid IVA + CMP (R05074, EC 2.4.99.13). Catalysed by 3-deoxy-D-manno-octulosonic-acid transferase: FZC33_14965.
9. KDO2-lipid IVA => Lauroyl-KDO2-lipid IV(A). Dodecanoyl-[acyl-carrier protein] + KDO2-lipid IVA <=> Lauroyl-KDO2-lipid IV(A) + Acyl-carrier protein (R05146, EC 2.3.1.241). Catalysed by Kdo2-lipid IVA lauroyltransferase/acyltransferase: FZC33_08295, FZC33_09775.
10. Lauroyl-KDO2-lipid IV(A) => KDO2-lipid A. Reaction R05075. No gene is listed for this step.

Further reactions:
D-Arabinose 5-phosphate => 3-Deoxy-D-manno-octulosonate 8-phosphate. 3-Deoxy-D-manno-octulosonate 8-phosphate + Orthophosphate <=> Phosphoenolpyruvate + D-Arabinose 5-phosphate + H2O (R03254, EC 2.5.1.55). Catalysed by 2-dehydro-3-deoxyphosphooctonate aldolase (KDO 8-P synthase): kdsA (FZC33_33150).
3-Deoxy-D-manno-octulosonate => CMP-3-deoxy-D-manno-octulosonate. CTP + 3-Deoxy-D-manno-octulosonate <=> Diphosphate + CMP-3-deoxy-D-manno-octulosonate (R03351, EC 2.7.7.38). Catalysed by 3-deoxy-manno-octulosonate cytidylyltransferase (CMP-KDO synthetase): FZC33_24810.
Octadecanoyl-[acyl-carrier protein] + H. pylori KDO2-lipid IVA <=> Stearoyl-KDO2-lipid IVA + Acyl-carrier protein (R12193, EC 2.3.1.-). Catalysed by Kdo2-lipid IVA lauroyltransferase/acyltransferase: FZC33_08295, FZC33_09775.
D-Arabinose 5-phosphate <=> D-Ribulose 5-phosphate (R01530, EC 5.3.1.13). Catalysed by arabinose-5-phosphate isomerase: FZC33_20220.
3-Deoxy-D-manno-octulosonyl-lipid IV(A) + CMP-3-deoxy-D-manno-octulosonate <=> Di[3-deoxy-D-manno-octulosonyl]-lipid IV(A) + CMP (R06285, EC 2.4.99.13). Catalysed by 3-deoxy-D-manno-octulosonic-acid transferase: FZC33_14965.

Name of this pathway: Lipopolysaccharide biosynthesis - Labrys sp. KNU-23
KEGG pathway lne00540
Class: Metabolism > Glycan biosynthesis and metabolism

Lipopolysaccharide (LPS) is the major component of the outer membrane of Gram-negative bacteria consisting of three domains: a hydrophobic anchor called lipid A, a non-repeating core oligosaccharide (OS) and a repetitive glycan polymer called O-antigen or O-polysaccharide (O-PS). The enzymes for the biosynthesis of lipid A are well conserved among Gram-negative bacterial species. The core OS connecting lipid A with O-antigen is divided into inner and outer parts. Five core types, K-12 and R1-R4, are identified in Escherichia coli, with the common inner part composed of Kdo (ketodeoxyoctulosonic acid) and Hep (heptose) residues and the outer part made of various sugar residues. O-antigen is the most variable part used for serotyping of pathogenic Escherichia coli, where about 170 types are known. All three domains are involved in toxicity, pathogenicity, antimicrobial resistance and other activities.
